Pathway: Bacterial chemotaxis - Sporomusa ovata
KEGG pathway sova02030
Organism: Sporomusa ovata (Prokaryotes > Bacteria > other Bacillota > Sporomusa)
The steps and any description are KEGG's general ones. This genome's genes are matched to them by orthology.
Only part of this genome's gene assignments is listed here.
Class: Cellular Processes > Cell motility

Chemotaxis is the process by which cells sense chemical gradients in their environment and then move towards more favorable conditions. In chemotaxis, events at the receptors control autophosphorylation of the CheA histidine kinase, and the phosphohistidine is the substrate for the response regulator CheY, which catalyzes the transfer of the phosphoryl group to a conserved aspartate. The resulting CheY-P can interact with the switch mechanism in the motor. This interaction causes a change in behavior, such as in direction or speed of rotation of flagella.

## Interactions and regulation (reference wiring, genes placed by orthology)
  Key: -> activation, -| inhibition, => induced expression, =| repressed expression, --- binding, -+- dissociation, ..> indirect effect, -/- lost interaction, ... state change.
  cheA_1 group (cheA_1, cheA_2, frzE, cheA_3) -> cheB_1/cheB_2/cheB_3; cheV (phosphorylation)
  cheB_1/cheB_2/cheB_3 -> mcpB_6/mcp4_2 (demethylation, inhibition)
  mcpB_6/mcp4_2 -> cheA_1 group
  cheR2/cheR/wspC -> mcpB_6/mcp4_2 (methylation, inhibition)
  cheC --- cheD
  cheD -> mcpB_6/mcp4_2
  the complex of fliN + fliM + fliG ..> the complex of pomA + motB

## Genes
  cheR2 (SOV_00720): (GenBank) Chemotaxis protein methyltransferase Cher2 [K00575; EC 2.1.1.80]
  cheR (SOV_23720): (GenBank) Chemotaxis protein methyltransferase [K00575; EC 2.1.1.80]
  wspC (SOV_42510): (GenBank) putative biofilm formation methyltransferase WspC [K00575; EC 2.1.1.80]
  fliG (SOV_18320): flagellar motor switch protein FliG [K02410]
  fliM (SOV_18450): flagellar motor switch protein FliM [K02416]
  fliN (SOV_18470): flagellar motor switch protein FliN [K02417]
  pomA (SOV_09870): chemotaxis protein MotA [K02556]
  motB (SOV_09880): chemotaxis protein MotB [K02557]
  mcpB_6 (SOV_32340): Methyl-accepting chemotaxis protein McpB [K03406]
  mcp4_2 (SOV_42490): Methyl-accepting chemotaxis protein 4 [K03406]
  cheA_1 (SOV_18590): (GenBank) Chemotaxis protein CheA [K03407; EC 2.7.13.3]
  cheA_2 (SOV_23690): (GenBank) Chemotaxis protein CheA [K03407; EC 2.7.13.3]
  frzE (SOV_42520): (GenBank) Gliding motility regulatory protein [K03407; EC 2.7.13.3]
  cheA_3 (SOV_48540): (GenBank) Chemotaxis protein CheA [K03407; EC 2.7.13.3]
  cheX_1 (SOV_44440): chemotaxis protein CheX [K03409]
  cheX_2 (SOV_45050): chemotaxis protein CheX [K03409]
  cheC (SOV_18610): chemotaxis protein CheC [K03410]
  cheD (SOV_18620): (GenBank) Chemoreceptor glutamine deamidase CheD [K03411; EC 3.5.1.44]
  cheB_1 (SOV_18580): (GenBank) Chemotaxis response regulator protein-glutamate methylesterase [K03412; EC 3.1.1.61, 3.5.1.44]
  cheB_2 (SOV_23730): (GenBank) Chemotaxis response regulator protein-glutamate methylesterase [K03412; EC 3.1.1.61, 3.5.1.44]
  cheB_3 (SOV_42500): (GenBank) Chemotaxis response regulator protein-glutamate methylesterase [K03412; EC 3.1.1.61, 3.5.1.44]
  cheV (SOV_53170): two-component system, chemotaxis family, chemotaxis protein CheV [K03415]
